# Eif2ak4
Organism: Rattus norvegicus (translated from human by orthology)
Modification: phosphorylation
Protein name: eIF-2-alpha kinase GCN2

Substrates and sites (the sources may list a subunit or partner of the modifying enzyme):
- Eif2s1: Ser52 [KEA, PhosphoSite, REACH, RLIMS-P, SIGNOR, Sparser; PMID 10504407, 10542257, 11337501, 16179258, 1677563, 3352609, 8099443, 9819435, 9930704, 17940089, 19583950, 20454906, 21919885, 22355110, 22593757, 24706853, 25079372, 27613409, 28671615, 28781602, 29281830, 30070006, 30196486, 30804176, 31211507, 31937829, 32455578, 32513922, 33764298, 34153074, 34315882, 8181058]